A KEGG organism pathway
Organism: Mariluticola halotolerans (Prokaryotes > Bacteria > Alphaproteobacteria > Mariluticola)
Genes are placed on KEGG's reference pathway by orthology. The organism may not use every step.

Reaction sequence 1 (genes listed for only part of it):
1. GTP => 2,5-Diamino-6-(5-phospho-D-ribosylamino)pyrimidin-4(3H)-one. GTP + 4 H2O <=> Formate + 2,5-Diamino-6-(5-phospho-D-ribosylamino)pyrimidin-4(3H)-one + 2 Orthophosphate (R00425, EC 3.5.4.25). Catalysed by 3,4-dihydroxy 2-butanone 4-phosphate synthase / GTP cyclohydrolase II: ribB (L1P08_15265).
2. 2,5-Diamino-6-(5-phospho-D-ribosylamino)pyrimidin-4(3H)-one => 5-Amino-6-(5'-phosphoribosylamino)uracil. 2,5-Diamino-6-(5-phospho-D-ribosylamino)pyrimidin-4(3H)-one + H2O <=> 5-Amino-6-(5'-phosphoribosylamino)uracil + Ammonia (R03459, EC 3.5.4.26). Catalysed by diaminohydroxyphosphoribosylaminopyrimidine deaminase / 5-amino-6-(5-phosphoribosylamino)uracil reductase: ribD (L1P08_15255).
3. 5-Amino-6-(5'-phosphoribosylamino)uracil => 5-Amino-6-(5'-phospho-D-ribitylamino)uracil. 5-Amino-6-(5'-phospho-D-ribitylamino)uracil + NADP+ <=> 5-Amino-6-(5'-phosphoribosylamino)uracil + NADPH + H+ (R03458, EC 1.1.1.193). Catalysed by diaminohydroxyphosphoribosylaminopyrimidine deaminase / 5-amino-6-(5-phosphoribosylamino)uracil reductase: ribD.
4. 5-Amino-6-(5'-phospho-D-ribitylamino)uracil => 5-Amino-6-(1-D-ribitylamino)uracil. Reaction R07280. No gene is listed for this step.
5. New starting compound: D-Ribulose 5-phosphate => L-3,4-Dihydroxybutan-2-one 4-phosphate. D-Ribulose 5-phosphate <=> L-3,4-Dihydroxybutan-2-one 4-phosphate + Formate (R07281, EC 4.1.99.12). Catalysed by 3,4-dihydroxy 2-butanone 4-phosphate synthase / GTP cyclohydrolase II: ribB.
6. 5-Amino-6-(1-D-ribitylamino)uracil + L-3,4-Dihydroxybutan-2-one 4-phosphate => 6,7-Dimethyl-8-(D-ribityl)lumazine. 5-Amino-6-(1-D-ribitylamino)uracil + L-3,4-Dihydroxybutan-2-one 4-phosphate <=> 6,7-Dimethyl-8-(D-ribityl)lumazine + 2 H2O + Orthophosphate (R04457, EC 2.5.1.78). Catalysed by 6,7-dimethyl-8-ribityllumazine synthase: ribH (L1P08_15270).
7. 6,7-Dimethyl-8-(D-ribityl)lumazine => Riboflavin. 2 6,7-Dimethyl-8-(D-ribityl)lumazine <=> Riboflavin + 5-Amino-6-(1-D-ribitylamino)uracil (R00066, EC 2.5.1.9). Catalysed by riboflavin synthase: L1P08_15260.
8. Riboflavin => FMN. ATP + Riboflavin <=> ADP + FMN (R00549, EC 2.7.1.26). Catalysed by riboflavin kinase / FMN adenylyltransferase: L1P08_07820.
9. FMN => FAD. ATP + FMN <=> Diphosphate + FAD (R00161, EC 2.7.7.2). Catalysed by riboflavin kinase / FMN adenylyltransferase: L1P08_07820.

This pathway is Riboflavin metabolism - Mariluticola halotolerans.
KEGG pathway mhar00740
Class: Metabolism > Metabolism of cofactors and vitamins
